Signaling by GPCR

Organism: Xenopus tropicalis
Source: Reactome R-XTR-372790

Inferred computationally, by protein orthology, from the curated human pathway; names of forms and residue numbers follow that pathway's proteins.

Part of: Signaling Pathways
Child pathways:
- GPCR ligand binding
- GPCR downstream signalling

Evidence (PubMed): 16902930, 10202136, 18043707

Genes (sub-pathways included) (360): 10694, 1175, 1177, 1188, 1190, 2182, 2213, 3860, 3877, 3879, 3884, 3902, 5585, 8967, 9208, 9250, A0A1B8XX76, A0A6I8PNV7, A0A6I8PZ96, A0A803JJ42, LOC100170611, LOC100486257, LOC100489149, LOC100490589, LOC100491504, LOC100491968, LOC100492238, LOC100494566, LOC101731190, LOC101732071, LOC101732366, LOC108648060, LOC108648117, LOC116406441, LOC116407540, abhd12, abhd6, adcy1, adcy4, adcy5, adcy6, adcy7, adcy8, adora2a, adora2b, adra1a, adra1b, adra1d, adra2a, adra2b, adra2c, adrb2, anxa1.2, app, arhgef10, arhgef11, arhgef12, arhgef15, arhgef16, arhgef17, arhgef19, arhgef2, arhgef26, arhgef3.2, arhgef37, arhgef38, arhgef39, arhgef4, arhgef6, arhgef7, arrb1, arrb2, avpr1a, avpr1b, avpr2, btk, c3ar1, c5ar1, calcb, calcr, casr, cck, cdc42, cdk5, chrm1, chrm2, chrm3, chrm4, chrm5, cmklr1, cnr1, cnr2, creb1, crh.2, crhbp, crhr1.2, dagla, daglb, dgka, dgkb, dgkd, dgke, dgkh, dgki, dgkk, dgkq, dgkz, dnajc27, drd1, drd5, ece1, ece2, ect2, edn1, edn2, edn3, ednra, ednrb, egfr, f2, f2r, f2rl1, f2rl2, f2rl3, ffar2, fgd1, fgd4, gabbr1, gabbr2, gcg, gcgr, gip, gipr, glp2r, gna11, gna13, gna14, gnai1, gnai2, gnai3, gnal, gnaq, gnat1, gnat2, gnaz, gnb1, gnb3, gnb4, gnb5, gng10, gng12, gng3, gng4, gng7, gngt1, gnrhr, gpbar1, gper1, gpr132, gpr143, gpr18, gpr183.2, gpr68, gpsm1, gpsm2, grb2, grk3, grk6, grm1, grm3, grm5, grm7, grm8, grm8l, hbegf, hebp1, hrh1, hrh2, htr1e, htr1f, htr2a, htr2b, htr2c, htr6, itpr1, itpr2, itpr3, lpar1, lpar2, lpar3, lpar4, lpar6, ltb4r2, mapk1, mc1r, mc3r, mc5r, mcf2l, mchr1.2, mgll, net1, ngef, nmu, nmur1, nmur2, npb, npy, npy1r, npy2r, npy4r, npy5r, nts, ntsr2, opn1lw, opn1sw, opn4, opn5, oprd1, oprk1, oprl1, oprm1, oxt, oxtr, p2ry1, p2ry10, p2ry11, p2ry12, p2ry13, p2ry14, p2ry4, pak1, pde10a, pde1a, pde1b, pde3b, pde4a, pde4b, pde4c, pde4d, pde7b, pde8b, pdyn, penk, pik3ca, pik3cg, pik3r1, pik3r2, pik3r3, pik3r5, pik3r6, pla2g4a, plcb1, plcb2, plcb3, plcb4, plekhg2, plekhg5, plppr1, plppr3, plppr4, plppr5, plxnb1, pmch, pnoc, pomc, ppp1cc, ppp1r1b, prex1, prkaca, prkar1a, prkar1b, prkar2a, prkar2b, prkcd, prkcg, ptafr, ptger1, ptger2, ptger3, ptger4, ptgfr, ptgir, pth1r, pth2r, pthlh, qrfp, qrfpr, ramp1, rasgrf2, rgr, rgs12, rgs13, rgs14, rgs16, rgs17, rgs18, rgs19, rgs2, rgs20, rgs4, rgs5, rgs6, rgs8, rho, rhoa, rhob, rhoc, rln3, rock1, rock2, rps6ka1, rps6ka2, rps6ka3, rrh, rxfp1, s1pr1, s1pr2, s1pr3, s1pr4, s1pr5, sos1, sos2, src, sst, sstr1, sstr2, sstr3, sstr4, sstr5, t2r15, t2r24, t2r3, t2r30, t2r35, t2r37, t2r4, t2r42, t2r43, t2r48, t2r49, t2r53, t2r9, taar1, tac3, tacr3, tas2r39, tas2r4, tas2r7, tbxa2r, tiam1, trh, trhr, trpc3, trpc6, uts2b, uts2r, vav1, vav3, vip, vipr1